Mycolicibacterium sp. 46.1-1 (Dengtongchu/Genome-metabolic-model): genome-scale metabolic model of Mycolicibacterium sp.
File Mycolicibacterium sp. 46.1-1.xml in the GitHub repository Dengtongchu/Genome-metabolic-model.

The model has 2846 reactions, 1862 metabolites and 1510 genes. Metabolites by compartment: cytosol 1199, extracellular space 343, periplasm 320.
The model file names no subsystems; reactions are grouped by the subsystem or pathway that their identifiers have in BiGG, VMH, KEGG or MetaCyc, so a group may be only a fragment of its pathway.

Subsystems (reactions, genes):
- Reactions with no subsystem: 357, 18
- Transport, Inner Membrane: 261, 159
- Transport: 177, 195
- Alternate Carbon Metabolism: 150, 165
- Cofactor and Prosthetic Group Biosynthesis: 131, 133
- Fatty Acid Metabolism: 103, 22
- Transport, Outer Membrane Porin: 102, 2
- Glycerophospholipid metabolism: 98, 17
- Nucleotide Salvage Pathway: 97, 100
- Transport, Outer Membrane: 82, 1
- PHAs Metabolism: 62, 3
- Inorganic Ion Transport and Metabolism: 58, 59
- Cell Envelope Biosynthesis: 48, 37
- Transport, extracellular: 45, 38
- Arginine and proline metabolism: 44, 45
- Membrane Lipid Metabolism: 44, 28
- Cholesterol degradation: 32, 32
- Amino Acid Metabolism: 30, 8
- Oxidative Phosphorylation: 30, 66
- Murein Recycling: 29, 17
- Transport, ABC system: 27, 22
- Valine, leucine, and isoleucine metabolism: 25, 32
- Purine and Pyrimidine Biosynthesis: 23, 30
- Glycolysis / Gluconeogenesis: 22, 50
- Tyrosine, Tryptophan, and Phenylalanine Metabolism: 22, 25
- Methionine Metabolism: 20, 23
- Pyruvate metabolism: 19, 37
- Citric Acid Cycle: 18, 29
- Alternate Carbon and Nitrogen source, Dipeptide Metabolism: 18, 2
- Threonine and Lysine Metabolism: 18, 25
- Transport, solvent extrusion: 17, 5
- Alternate Carbon and Nitrogen source, Amines and Polyamines Metabolism: 17, 16
- Nitrogen metabolism: 16, 19
- Butanoate metabolism: 16, 28
- Exchange and demand reactions: 16, 0
- Carbohydrates and related molecules: 16, 15
- Histidine metabolism: 16, 16
- Amino acids and related molecules: 14, 5
- Murein Biosynthesis: 12, 6
- Glycine and Serine Metabolism: 12, 19
- Redox Metabolism: 12, 22
- 4 hydroxyphenylacetate catabolism: 11, 3
- Valine, leucine and isoleucine degradation: 11, 25
- Cysteine Metabolism: 11, 22
- ATP-driven transport: 11, 10
- Pentose phosphate pathway: 11, 15
- Folate Metabolism: 11, 16
- Lipids: 10, 8
- Nucleotide Metabolism: 10, 4
- Iron uptake and metabolism: 10, 8
- Xenobiotic tolerance: 10, 4
- Aromatic Compound degradation: 9, 5
- Alternate Carbon, Levulinate Metabolism: 8, 3
- Propanoate metabolism: 8, 13
- Polyprenyl Metabolism: 8, 3
- Phosphate and sulfur: 8, 2
- Lipid Metabolism: 7, 5
- Starch and sucrose metabolism: 7, 5
- Methylglyoxal Metabolism: 7, 18
- Lysine metabolism: 7, 3
- Secondary transporters: 7, 1
- Fatty Acid Degradation: 7, 7
- Purine metabolism: 7, 4
- Alanine and Aspartate Metabolism: 7, 9
- Sulfur metabolism: 7, 9
- Anaplerotic Reactions: 7, 8
- Aromatic Compounds Degradation, B Ketoadipate pathway: 6, 2
- Vitamins and Cofactor Biosynthesis: 6, 4
- Glycine, serine and threonine metabolism: 6, 8
- PEP-dependent transporter: 6, 5
- Glutamate metabolism: 6, 14
- Metabolite Repair: 6, 1
- Central Metabolism: 5, 9
- Glyoxylate Metabolism: 5, 6
- D-Arginine and D-ornithine metabolism: 5, 1
- Lysine degradation: 5, 0
- Fructose and mannose metabolism: 5, 6
- Other Amino Acid Metabolism: 5, 9
- TCA cycle: 5, 5
- Pyrimidine catabolism: 5, 2
- Pyrimidine metabolism: 5, 4
- Tyrosine metabolism: 5, 2
- Alternate Carbon, Ascorbate and Aldarate Metabolism: 4, 2
- Thiamine metabolism: 4, 5
- Glycerolipid metabolism: 4, 13
- Tryptophan metabolism: 4, 4
- Alginate biosynthesis: 4, 1
- Pentose and glucuronate interconversions: 4, 4
- Energy Metabolism: 4, 6
- Fatty acid activation: 4, 5
- Fatty acid synthesis: 4, 4
- Glyoxylate and dicarboxylate metabolism: 4, 7
- Phenylalanine metabolism: 4, 4
- Cofactor and Prosthetic Group Metabolism: 4, 10
- 1 2 Propanediol Catabolism: 3, 8
- Glycolysis: 3, 2
- Carbohydrate Metabolism: 3, 2
- Amino acid metabolism: Valine, Leucine and Isoleucine biosynthesis: 3, 2
- Riboflavin metabolism: 3, 5
- Energy Production and Conversion: 3, 3
- Nucleotides: 3, 3
- Transport of unknown mechanism: 3, 0
- Cysteine and methionine metabolism: 3, 1
- Folate biosynthesis: 3, 3
- One carbon pool by folate: 3, 2
- Terpenoid backbone biosynthesis: 3, 2
- Channel-type facilitator: 3, 5
- Inositol phosphate metabolism: 3, 4
- Benzoate degradation: 2, 4
- Purine synthesis: 2, 1
- Selenoamino acid metabolism: 2, 0
- aminophosphonate metabolism: 2, 2
- Purine metabolism (De novo): 2, 0
- Arabinogalactan biosynthesis: 2, 1
- Heavy Metal Tolerance: 2, 2
- ROS Detoxification: 2, 7
- Membrane bioenergetics: 2, 0
- Phenylacetyl-CoA pathway: 2, 2
- Inositol Metabolism: 2, 3
- Cholesterol metabolism: 2, 2
- Galactose metabolism: 2, 1
- Membrane Metabolism: 2, 7
- Photorespiration/Glyoxylate Degredation: 2, 2
- Calvin cycle/Pentose phosphate pathway: 2, 2
- Glutathione metabolism: 2, 5
- Aromatic Compounds Degradation, Toluene Pathway: 2, 1
- Mannan Metabolism: 2, 0
- Oxidoreduction of electron transfer metabolites: 2, 2
- NAD Metabolism: 2, 2
- Biomass and maintenance functions: 2, 2
- Aromatic Acid Breakdown: 2, 1
- Gluconeogenesis: 2, 7
- Inorganic polyphosphates metabolism: 2, 0
- Nucleotides and nucleic acids: 2, 4
- Vitamin B6 metabolism: 2, 1
- Alanine, aspartate and glutamate metabolism: 1, 1
- Complex Alcohol Metabolism: 1, 0
- Urea cycle and metabolism of amino groups: 1, 2
- PHB byosynthesis: 1, 1
- Aminosugars metabolism: 1, 1
- Glycolysis/Gluconeogensis/Butanoate metabolism: 1, 0
- Alternate Carbon, Butanediol Metabolism: 1, 6
- Pyruvate Met: 1, 1
- Vitamins & Cofactor Biosynthesis: 1, 1
- IMP Biosynthesis: 1, 2
- Ubiquinone Biosynthesis: 1, 1
- arsenate detoxification II: 1, 1
- Alternate Carbon and Nitrogen source, Nucleotide Metabolism: 1, 1
- Sulfite metabolism: 1, 7
- Alternate Carbon and Nitrogen source, Ectoine Metabolism: 1, 1
- Pyrimidine metabolism (De novo): 1, 1
- Formaldehyde Metabolism: 1, 1
- Methane metabolism: 1, 6
- Vitamin B12 and protoheme metabolism: 1, 0
- Putative Transporters: 1, 1
- Hydrogen production: 1, 1
- Teichoic acid biosynthesis: 1, 1
- Respiratory chain: 1, 1
- Citrate cycle (TCA cycle): 1, 1
- Fatty acid elongation: 1, 4
- L-alpha-aminoadipic acid (L-AAA) biosynthesis: 1, 1
- Alternate Carbon: 1, 0
- Nicotinate and nicotinamide metabolism: 1, 1
- beta-Alanine metabolism: 1, 2
- Nitrite metabolism: 1, 1
- Stickland Reaction: 1, 0
- Ubiquinone and other terpenoid-quinone biosynthesis: 1, 0
- Glyoxylate Biosynthesis: 1, 0
- Pantothenate and CoA biosynthesis: 1, 0
- CoA Biosynthesis: 1, 1
- Translation: 1, 0
- Pyridoxine Metabolism: 1, 1
- siderophore biosynthesis: 1, 1
- Phenylalanine, tyrosine and tryptophan biosynthesis: 1, 0
- Peptidoglycan Metabolism: 1, 1
- Cell Wall/Membrane/Envelope Metabolism: 1, 0
- UREA CYCLE: 1, 6
- Xylan Metabolism: 1, 0

Biomass reaction Biomass reaction: 0.000223 10-Formyltetrahydrofolate + 0.513689 L-Alanine + 0.000223 S-Adenosyl-L-methionine + 0.295792 L-Arginine + 0.241055 L-Asparagine + 0.241055 L-Aspartate + 54.1248 ATP + 0.005205 Calcium + 0.005205 Chloride + 0.000576 Coenzyme A + 0.0001 Co2+ + 0.133508 CTP + 0.000709 Copper + 0.09158 L-Cysteine + 0.026166 DATP + 0.027017 DCTP + 0.027017 DGTP + 0.026166 DTTP + 0.000223 Flavin adenine dinucleotide oxidized + 0.006715 Fe2+ + 0.007808 Iron (Fe3+) + 0.26316 L-Glutamine + 0.26316 L-Glutamate + 0.612638 Glycine + 0.215096 GTP + 48.6015 H2O + 0.094738 L-Histidine + 0.290529 L-Isoleucine + 0.195193 Potassium + 0.450531 L-Leucine + 0.343161 L-Lysine + 0.153686 L-Methionine + 0.008675 Magnesium + 0.000223 5,10-Methylenetetrahydrofolate + 0.000691 Manganese + 0.0001 Menaquinol 8 + 0.001831 Nicotinamide adenine dinucleotide + 0.000447 Nicotinamide adenine dinucleotide phosphate + 0.185265 L-Phenylalanine + 0.221055 L-Proline + 0.000223 Pyridoxal 5'-phosphate + 0.000223 Riboflavin C17H20N4O6 + 0.215792 L-Serine + 0.004338 Sulfate + 0.000223 5,6,7,8-Tetrahydrofolate + 0.000223 Thiamine diphosphate + 0.253687 L-Threonine + 0.056843 L-Tryptophan + 0.137896 L-Tyrosine + 0.1 Undecaprenyl-diphospho-N-acetylmuramoyl-(N-acetylglucosamine)-L-ala-D-glu-meso-2,6-diaminopimeloyl-D-ala-D-ala + 0.144104 UTP + 0.423162 L-Valine + 0.000341 Zinc => 53.95 ADP + 53.95 H+ + 53.9457 Phosphate + 0.773903 Diphosphate